# Citrate cycle (TCA cycle) - Dyadobacter fanqingshengii
KEGG pathway dfq00020
Organism: Dyadobacter fanqingshengii (Prokaryotes > Bacteria > Bacteroidota > Dyadobacter)
Derived from the reference map by orthology, which does not show that the pathway is active here.
Class: Metabolism > Carbohydrate metabolism

Citrate cycle (TCA cycle, Krebs cycle) (module M00009, complete in this genome)
(1) Acetyl-CoA + Oxaloacetate <=> Citrate. Citrate + CoA <=> Acetyl-CoA + H2O + Oxaloacetate (R00351, EC 2.3.3.1). Catalysed by citrate synthase: NFI81_06545.
(2) Citrate <=> Isocitrate. Citrate <=> cis-Aconitate + H2O (R01325, EC 4.2.1.3). Catalysed by aconitate hydratase: NFI81_07510; aconitate hydratase 2 / 2-methylisocitrate dehydratase: NFI81_07515. Then: Isocitrate <=> cis-Aconitate + H2O (R01900, EC 4.2.1.3). Catalysed by aconitate hydratase: NFI81_07510; aconitate hydratase 2 / 2-methylisocitrate dehydratase: NFI81_07515. Alternatively: Citrate <=> Isocitrate (R01324, EC 4.2.1.3). Catalysed by aconitate hydratase: NFI81_07510; aconitate hydratase 2 / 2-methylisocitrate dehydratase: NFI81_07515.
(3) Isocitrate => 2-Oxoglutarate. Isocitrate + NADP+ <=> Oxalosuccinate + NADPH + H+ (R01899, EC 1.1.1.42). Catalysed by isocitrate dehydrogenase: NFI81_20000. Then: Oxalosuccinate <=> 2-Oxoglutarate + CO2 (R00268, EC 1.1.1.42). Catalysed by isocitrate dehydrogenase: NFI81_20000. Alternatively: Isocitrate + NADP+ <=> 2-Oxoglutarate + CO2 + NADPH + H+ (R00267, EC 1.1.1.42). Catalysed by isocitrate dehydrogenase: NFI81_20000.
(4) 2-Oxoglutarate + Enzyme N6-(lipoyl)lysine => [Dihydrolipoyllysine-residue succinyltransferase] S-succinyldihydrolipoyllysine. 2-Oxoglutarate + Thiamin diphosphate <=> 3-Carboxy-1-hydroxypropyl-ThPP + CO2 (R00621, EC 1.2.4.2). Catalysed by 2-oxoglutarate dehydrogenase E1 component: NFI81_25980. Then: 3-Carboxy-1-hydroxypropyl-ThPP + Enzyme N6-(lipoyl)lysine <=> [Dihydrolipoyllysine-residue succinyltransferase] S-succinyldihydrolipoyllysine + Thiamin diphosphate (R03316, EC 1.2.4.2). Catalysed by 2-oxoglutarate dehydrogenase E1 component: NFI81_25980. Alternatively: 2-Oxoglutarate + Enzyme N6-(lipoyl)lysine <=> [Dihydrolipoyllysine-residue succinyltransferase] S-succinyldihydrolipoyllysine + CO2 (R01700, EC 1.2.4.2). Catalysed by 2-oxoglutarate dehydrogenase E1 component: NFI81_25980.
(5) [Dihydrolipoyllysine-residue succinyltransferase] S-succinyldihydrolipoyllysine <=> Succinyl-CoA + Enzyme N6-(dihydrolipoyl)lysine. Succinyl-CoA + Enzyme N6-(dihydrolipoyl)lysine <=> CoA + [Dihydrolipoyllysine-residue succinyltransferase] S-succinyldihydrolipoyllysine (R02570, EC 2.3.1.61). Catalysed by 2-oxoglutarate dehydrogenase E2 component (dihydrolipoamide succinyltransferase): odhB (NFI81_25985), NFI81_07025.
(6) Enzyme N6-(dihydrolipoyl)lysine <=> Enzyme N6-(lipoyl)lysine. Enzyme N6-(dihydrolipoyl)lysine + NAD+ <=> Enzyme N6-(lipoyl)lysine + NADH + H+ (R07618, EC 1.8.1.4). Catalysed by dihydrolipoyl dehydrogenase: lpdA (NFI81_18495).
(7) Succinyl-CoA <=> Succinate. ATP + Succinate + CoA <=> ADP + Orthophosphate + Succinyl-CoA (R00405, EC 6.2.1.5). Catalysed by succinyl-CoA synthetase alpha subunit: sucD (NFI81_23965); succinyl-CoA synthetase beta subunit: sucC (NFI81_24815).
(8) Succinate <=> Fumarate. Quinone + Succinate <=> Hydroquinone + Fumarate (R02164, EC 1.3.5.1). Catalysed by succinate dehydrogenase flavoprotein subunit: NFI81_18615; succinate dehydrogenase iron-sulfur subunit: NFI81_18610; succinate dehydrogenase cytochrome b subunit: NFI81_18620.
(9) Fumarate <=> (S)-Malate. (S)-Malate <=> Fumarate + H2O (R01082, EC 4.2.1.2). Catalysed by fumarate hydratase, class II: fumC (NFI81_24415).
(10) (S)-Malate => Oxaloacetate. (S)-Malate + NAD+ <=> Oxaloacetate + NADH + H+ (R00342, EC 1.1.1.37). Catalysed by malate dehydrogenase: mdh (NFI81_16015). Alternatively: (S)-Malate + Quinone <=> Oxaloacetate + Hydroquinone (R00361, EC 1.1.5.4). Catalysed by malate dehydrogenase (quinone): NFI81_15650.

Pyruvate oxidation, pyruvate => acetyl-CoA (module M00307, complete in this genome)
(1) Pyruvate + Thiamin diphosphate => 2-(alpha-Hydroxyethyl)thiamine diphosphate. Pyruvate + Thiamin diphosphate <=> 2-(alpha-Hydroxyethyl)thiamine diphosphate + CO2 (R00014, EC 1.2.4.1). Catalysed by pyruvate dehydrogenase E1 component subunit alpha: pdhA (NFI81_19195); pyruvate dehydrogenase E1 component subunit beta: NFI81_20925.
(2) 2-(alpha-Hydroxyethyl)thiamine diphosphate + Enzyme N6-(lipoyl)lysine <=> [Dihydrolipoyllysine-residue acetyltransferase] S-acetyldihydrolipoyllysine + Thiamin diphosphate (R03270, EC 1.2.4.1). Catalysed by pyruvate dehydrogenase E1 component subunit alpha: pdhA; pyruvate dehydrogenase E1 component subunit beta: NFI81_20925.
(3) [Dihydrolipoyllysine-residue acetyltransferase] S-acetyldihydrolipoyllysine <=> Acetyl-CoA + Enzyme N6-(dihydrolipoyl)lysine. Acetyl-CoA + Enzyme N6-(dihydrolipoyl)lysine <=> CoA + [Dihydrolipoyllysine-residue acetyltransferase] S-acetyldihydrolipoyllysine (R02569, EC 2.3.1.12). Catalysed by pyruvate dehydrogenase E2 component (dihydrolipoyllysine-residue acetyltransferase): NFI81_11105.
- Alternative to steps 1-3: Pyruvate => Acetyl-CoA. Pyruvate + CoA + NAD+ <=> Acetyl-CoA + CO2 + NADH + H+ (R00209, EC 1.2.1.104). Catalysed by pyruvate dehydrogenase E1 component subunit alpha: pdhA; pyruvate dehydrogenase E1 component subunit beta: NFI81_20925; dihydrolipoyl dehydrogenase: lpdA; pyruvate dehydrogenase E2 component (dihydrolipoyllysine-residue acetyltransferase): NFI81_11105.
(4) Enzyme N6-(dihydrolipoyl)lysine <=> Enzyme N6-(lipoyl)lysine. Reaction R07618 (lpdA), as in step 6 of module M00009.

Modules complete in this genome
- Citrate cycle, first carbon oxidation, oxaloacetate => 2-oxoglutarate (M00010)
- Citrate cycle, second carbon oxidation, 2-oxoglutarate => oxaloacetate (M00011)
- Citrate cycle (TCA cycle, Krebs cycle) (M00009)
- Pyruvate oxidation, pyruvate => acetyl-CoA (M00307)
